Non-homologous end-joining - Mycobacterium kansasii ATCC 12478
KEGG pathway mkn03450
Organism: Mycobacterium kansasii ATCC 12478 (Prokaryotes > Bacteria > Actinomycetota > Mycobacterium)
Derived from the reference map by orthology, which does not show that the pathway is active here.
Only part of this genome's gene assignments is listed here.
Class: Genetic Information Processing > Replication and repair

[Genes]
* MKAN_09095: ATP-dependent DNA ligase [K01971; EC 6.5.1.1]
